Organism: Planococcus halocryophilus. Proteins placed by automatic annotation (unreviewed entries).

Member: thymidylate synthase (EC 2.1.1.45). Genes: thyA (BBI08_04925, A0A1C7DPT0)
  dUMP + (6R)-5,10-methylene-5,6,7,8-tetrahydrofolate = 7,8-dihydrofolate + dTMP [RHEA:12104]

Pathway: dTTP biosynthesis (pyrimidine metabolism) in Planococcus halocryophilus.
